Hexose metabolism in Chryseotalea sanaruensis

Class: Carbohydrate metabolism. Proteins placed by automatic annotation (unreviewed entries).

Member: aldose 1-epimerase (EC 5.1.3.3). Genes: SanaruYs_01770 (A0A401U503), SanaruYs_05250 (A0A401U642)
  alpha-D-glucose = beta-D-glucose [RHEA:10264]
